A KEGG organism pathway
Organism: Guptibacillus hwajinpoensis (Prokaryotes > Bacteria > Bacilli > Guptibacillus)
Derived from the reference map by orthology, which does not show that the pathway is active here.

## Reactions
  UDP-N-acetyl-alpha-D-glucosamine => UDP-N-acetyl-3-(1-carboxyvinyl)-D-glucosamine. Phosphoenolpyruvate + UDP-N-acetyl-alpha-D-glucosamine <=> UDP-N-acetyl-3-(1-carboxyvinyl)-D-glucosamine + Orthophosphate (R00660, EC 2.5.1.7). Catalysed by UDP-N-acetylglucosamine 1-carboxyvinyltransferase: murA (LC071_10295), LC071_10525.
  UDP-N-acetyl-3-(1-carboxyvinyl)-D-glucosamine => UDP-N-acetylmuramate. UDP-N-acetylmuramate + NAD+ <=> UDP-N-acetyl-3-(1-carboxyvinyl)-D-glucosamine + NADH + H+ (R03191, EC 1.3.1.98). Catalysed by UDP-N-acetylmuramate dehydrogenase: murB (LC071_01420).
  UDP-N-acetylmuramate => UDP-N-acetylmuramoyl-L-alanine. ATP + UDP-N-acetylmuramate + L-Alanine <=> ADP + Orthophosphate + UDP-N-acetylmuramoyl-L-alanine (R03193, EC 6.3.2.8). Catalysed by UDP-N-acetylmuramate--alanine ligase: murC (LC071_05890).
  UDP-N-acetylmuramoyl-L-alanine => UDP-N-acetylmuramoyl-L-alanyl-D-glutamate. ATP + UDP-N-acetylmuramoyl-L-alanine + D-Glutamate <=> ADP + Orthophosphate + UDP-N-acetylmuramoyl-L-alanyl-D-glutamate (R02783, EC 6.3.2.9). Catalysed by UDP-N-acetylmuramoylalanine--D-glutamate ligase: murD (LC071_21535).
  UDP-N-acetylmuramoyl-L-alanyl-gamma-D-glutamyl-L-lysine + D-Alanyl-D-alanine => UDPMurNAc(oyl-L-Ala-D-gamma-Glu-L-Lys-D-Ala-D-Ala). ATP + UDP-N-acetylmuramoyl-L-alanyl-gamma-D-glutamyl-L-lysine + D-Alanyl-D-alanine <=> ADP + Orthophosphate + UDPMurNAc(oyl-L-Ala-D-gamma-Glu-L-Lys-D-Ala-D-Ala) (R04573, EC 6.3.2.10). Catalysed by UDP-N-acetylmuramoyl-tripeptide--D-alanyl-D-alanine ligase: murF (LC071_18280), murF (LC071_21525).
  UDPMurNAc(oyl-L-Ala-D-gamma-Glu-L-Lys-D-Ala-D-Ala) + di-trans,poly-cis-Undecaprenyl phosphate => MurAc(oyl-L-Ala-D-gamma-Glu-L-Lys-D-Ala-D-Ala)-diphospho-undecaprenol. UDPMurNAc(oyl-L-Ala-D-gamma-Glu-L-Lys-D-Ala-D-Ala) + di-trans,poly-cis-Undecaprenyl phosphate <=> UMP + MurAc(oyl-L-Ala-D-gamma-Glu-L-Lys-D-Ala-D-Ala)-diphospho-undecaprenol (R05629, EC 2.7.8.13). Catalysed by phospho-N-acetylmuramoyl-pentapeptide-transferase: mraY (LC071_21530).
  MurAc(oyl-L-Ala-D-gamma-Glu-L-Lys-D-Ala-D-Ala)-diphospho-undecaprenol => Undecaprenyl-diphospho-N-acetylmuramoyl-(N-acetylglucosamine)-L-alanyl-gamma-D-glutamyl-L-lysyl-D-alanyl-D-alanine. MurAc(oyl-L-Ala-D-gamma-Glu-L-Lys-D-Ala-D-Ala)-diphospho-undecaprenol + UDP-N-acetyl-alpha-D-glucosamine <=> Undecaprenyl-diphospho-N-acetylmuramoyl-(N-acetylglucosamine)-L-alanyl-gamma-D-glutamyl-L-lysyl-D-alanyl-D-alanine + UDP (R05662, EC 2.4.1.227). Catalysed by UDP-N-acetylglucosamine--N-acetylmuramyl-(pentapeptide) pyrophosphoryl-undecaprenol N-acetylglucosamine transferase: LC071_05775.
  UDP-N-acetylmuramoyl-L-alanyl-D-glutamate => UDP-N-acetylmuramoyl-L-alanyl-gamma-D-glutamyl-meso-2,6-diaminopimelate. ATP + UDP-N-acetylmuramoyl-L-alanyl-D-glutamate + meso-2,6-Diaminoheptanedioate <=> ADP + Orthophosphate + UDP-N-acetylmuramoyl-L-alanyl-gamma-D-glutamyl-meso-2,6-diaminopimelate (R02788, EC 6.3.2.13). Catalysed by UDP-N-acetylmuramoyl-L-alanyl-D-glutamate--2,6-diaminopimelate ligase: LC071_02185, LC071_21520.
  UDP-N-acetylmuramoyl-L-alanyl-gamma-D-glutamyl-meso-2,6-diaminopimelate + D-Alanyl-D-alanine => UDP-N-acetylmuramoyl-L-alanyl-D-glutamyl-6-carboxy-L-lysyl-D-alanyl-D-alanine. ATP + UDP-N-acetylmuramoyl-L-alanyl-gamma-D-glutamyl-meso-2,6-diaminopimelate + D-Alanyl-D-alanine <=> ADP + Orthophosphate + UDP-N-acetylmuramoyl-L-alanyl-D-glutamyl-6-carboxy-L-lysyl-D-alanyl-D-alanine (R04617, EC 6.3.2.10). Catalysed by UDP-N-acetylmuramoyl-tripeptide--D-alanyl-D-alanine ligase: murF.
  UDP-N-acetylmuramoyl-L-alanyl-D-glutamyl-6-carboxy-L-lysyl-D-alanyl-D-alanine + di-trans,poly-cis-Undecaprenyl phosphate => Undecaprenyl-diphospho-N-acetylmuramoyl-L-alanyl-D-glutamyl-meso-2,6-diaminopimeloyl-D-alanyl-D-alanine. UDP-N-acetylmuramoyl-L-alanyl-D-glutamyl-6-carboxy-L-lysyl-D-alanyl-D-alanine + di-trans,poly-cis-Undecaprenyl phosphate <=> UMP + Undecaprenyl-diphospho-N-acetylmuramoyl-L-alanyl-D-glutamyl-meso-2,6-diaminopimeloyl-D-alanyl-D-alanine (R05630, EC 2.7.8.13). Catalysed by phospho-N-acetylmuramoyl-pentapeptide-transferase: mraY.
  Undecaprenyl-diphospho-N-acetylmuramoyl-L-alanyl-D-glutamyl-meso-2,6-diaminopimeloyl-D-alanyl-D-alanine => Undecaprenyl-diphospho-N-acetylmuramoyl-(N-acetylglucosamine)-L-alanyl-D-glutamyl-meso-2,6-diaminopimeloyl-D-alanyl-D-alanine. Undecaprenyl-diphospho-N-acetylmuramoyl-L-alanyl-D-glutamyl-meso-2,6-diaminopimeloyl-D-alanyl-D-alanine + UDP-N-acetyl-alpha-D-glucosamine <=> Undecaprenyl-diphospho-N-acetylmuramoyl-(N-acetylglucosamine)-L-alanyl-D-glutamyl-meso-2,6-diaminopimeloyl-D-alanyl-D-alanine + UDP (R05032, EC 2.4.1.227). Catalysed by UDP-N-acetylglucosamine--N-acetylmuramyl-(pentapeptide) pyrophosphoryl-undecaprenol N-acetylglucosamine transferase: LC071_05775.
  UDP-N-acetyl-3-(1-carboxyvinyl)-D-glucosamine => UDP-N-acetylmuramate. UDP-N-acetylmuramate + NADP+ <=> UDP-N-acetyl-3-(1-carboxyvinyl)-D-glucosamine + NADPH + H+ (R03192, EC 1.3.1.98). Catalysed by UDP-N-acetylmuramate dehydrogenase: murB.
  D-Alanine <=> D-Alanyl-D-alanine. ATP + 2 D-Alanine <=> ADP + Orthophosphate + D-Alanyl-D-alanine (R01150, EC 6.3.2.4). Catalysed by D-alanine-D-alanine ligase: LC071_02720.
  di-trans,poly-cis-Undecaprenol => di-trans,poly-cis-Undecaprenyl phosphate. ATP + di-trans,poly-cis-Undecaprenol <=> ADP + di-trans,poly-cis-Undecaprenyl phosphate (R05626, EC 2.7.1.66). Catalysed by undecaprenol kinase: LC071_04275.
  di-trans,poly-cis-Undecaprenyl diphosphate => di-trans,poly-cis-Undecaprenyl phosphate. di-trans,poly-cis-Undecaprenyl diphosphate + H2O <=> di-trans,poly-cis-Undecaprenyl phosphate + Orthophosphate (R05627, EC 3.6.1.27). Catalysed by undecaprenyl-diphosphatase: bacA (LC071_10635), LC071_20595.

## Other genes on the map
  LC071_02355: PBP1A family penicillin-binding protein [K05366; EC 2.4.99.28, 3.4.16.4]
  LC071_20165: PBP1A family penicillin-binding protein [K05366; EC 2.4.99.28, 3.4.16.4]
  LC071_15045: PBP1A family penicillin-binding protein [K12555; EC 2.4.99.28, 3.4.16.4]
  LC071_10640: transglycosylase domain-containing protein [K21464; EC 2.4.99.28, 3.4.16.4]
  ftsW (LC071_21280): putative lipid II flippase FtsW [K03588; EC 2.4.99.28]
  spoVE (LC071_21540): stage V sporulation protein E [K03588; EC 2.4.99.28]
  LC071_21510: penicillin-binding protein [K08724]
  LC071_03360: penicillin-binding protein 2 [K21465]
  LC071_03995: penicillin-binding protein 2 [K21465]
  LC071_02310: D-alanyl-D-alanine carboxypeptidase family protein [K07258; EC 3.4.16.4]
  LC071_02840: D-alanyl-D-alanine carboxypeptidase family protein [K07258; EC 3.4.16.4]
  LC071_02965: D-alanyl-D-alanine carboxypeptidase family protein [K07258; EC 3.4.16.4]
  LC071_11910: D-alanyl-D-alanine carboxypeptidase family protein [K07258; EC 3.4.16.4]
  dacB (LC071_00990): D-alanyl-D-alanine carboxypeptidase/D-alanyl-D-alanine-endopeptidase [K07259; EC 3.4.16.4, 3.4.21.-]
  dacB (LC071_16940): D-alanyl-D-alanine carboxypeptidase/D-alanyl-D-alanine-endopeptidase [K07259; EC 3.4.16.4, 3.4.21.-]
  LC071_09035: serine hydrolase [K21469; EC 3.4.16.4]
  LC071_22485: M15 family metallopeptidase [K07260; EC 3.4.17.14]
  LC071_05840: transglycosylase domain-containing protein [K03693]

This pathway is Peptidoglycan biosynthesis - Guptibacillus hwajinpoensis.
KEGG pathway phj00550
Class: Metabolism > Glycan biosynthesis and metabolism
